# Biotin metabolism - Salmonella bongori NCTC 12419
KEGG pathway sbg00780
Organism: Salmonella bongori NCTC 12419 (Prokaryotes > Bacteria > Enterobacteria > Salmonella)
Derived from the reference map by orthology, which does not show that the pathway is active here.
Class: Metabolism > Metabolism of cofactors and vitamins

Biotin (vitamin H or vitamin B7) is the essential cofactor of biotin-dependent carboxylases, such as pyruvate carboxylase and acetyl-CoA carboxylase. Mammals cannot synthesize biotin, while in bacteria, fungi, and plants it is synthesized from pimelate thioester through different pathways. In E. coli and many organisms, pimelate thioester is derived from malonyl-ACP. The pathway starts with the methylation to malonyl-ACP methyl ester, followed by the fatty acid chain elongation cycle to form pimeloyl-ACP methyl ester, which is then demethylated to form pimeloyl-ACP. Pimeloyl-ACP is converted to biotin through the final four steps in the biotin bicyclic ring assembly, which are conserved among biotin-producing organisms. In B. subtilis, biotin is derived from pimeloyl-ACP formed by oxidative cleavage of long-chain acyl-ACPs. Some bacteria synthesize biotin from pimeloyl-CoA derived from pimelate. Biotin is covalently attached to biotin-dependent carboxylase by biotin protein ligase, also known as holocarboxylase synthase in mammals, to form an active holocarboxylase. After degradation of the biotinylated carboxylase into biocytin, it is further degraded by biotinidase to release free biotin, which is recycled in holocarboxylase synthesis. Biotin is catabolized by beta-oxidation of the valeric acid side chain or oxidation of sulfur in the heterocyclic ring.

Pimeloyl-ACP biosynthesis, BioC-BioH pathway, malonyl-ACP => pimeloyl-ACP (module M00572, complete in this genome):
(1) Malonyl-[acyl-carrier protein] => Malonyl-[acp] methyl ester. S-Adenosyl-L-methionine + Malonyl-[acyl-carrier protein] <=> S-Adenosyl-L-homocysteine + Malonyl-[acp] methyl ester (R09543, EC 2.1.1.197). Catalysed by malonyl-CoA O-methyltransferase: bioC (SBG_0685).
(2) Malonyl-[acp] methyl ester => 3-Ketoglutaryl-[acp] methyl ester. Malonyl-[acp] methyl ester + Malonyl-[acyl-carrier protein] <=> 3-Ketoglutaryl-[acp] methyl ester + CO2 + Acyl-carrier protein (R10115, EC 2.3.1.179, 2.3.1.41). Catalysed by 3-oxoacyl-[acyl-carrier-protein] synthase I: fabB (SBG_2157), SBG_2722; 3-oxoacyl-[acyl-carrier-protein] synthase II: fabF (SBG_1035).
(3) 3-Ketoglutaryl-[acp] methyl ester => 3-Hydroxyglutaryl-[acp] methyl ester. 3-Ketoglutaryl-[acp] methyl ester + NADPH + H+ <=> 3-Hydroxyglutaryl-[acp] methyl ester + NADP+ (R10116, EC 1.1.1.100). Catalysed by 3-oxoacyl-[acyl-carrier protein] reductase: fabG (SBG_1033).
(4) 3-Hydroxyglutaryl-[acp] methyl ester => Enoylglutaryl-[acp] methyl ester. 3-Hydroxyglutaryl-[acp] methyl ester <=> Enoylglutaryl-[acp] methyl ester + H2O (R10117, EC 4.2.1.59). Catalysed by 3-hydroxyacyl-[acyl-carrier-protein] dehydratase: fabZ (SBG_0218).
(5) Enoylglutaryl-[acp] methyl ester => Glutaryl-[acp] methyl ester. Enoylglutaryl-[acp] methyl ester + NADPH + H+ <=> Glutaryl-[acp] methyl ester + NADP+ (R10118, EC 1.3.1.10). Catalysed by enoyl-[acyl-carrier protein] reductase I: fabI (SBG_1562).
(6) Glutaryl-[acp] methyl ester => 3-Ketopimeloyl-[acp] methyl ester. Glutaryl-[acp] methyl ester + Malonyl-[acyl-carrier protein] <=> 3-Ketopimeloyl-[acp] methyl ester + CO2 + Acyl-carrier protein (R10119, EC 2.3.1.179, 2.3.1.41). Catalysed by 3-oxoacyl-[acyl-carrier-protein] synthase I: fabB, SBG_2722; 3-oxoacyl-[acyl-carrier-protein] synthase II: fabF.
(7) 3-Ketopimeloyl-[acp] methyl ester => 3-Hydroxypimeloyl-[acp] methyl ester. 3-Ketopimeloyl-[acp] methyl ester + NADPH + H+ <=> 3-Hydroxypimeloyl-[acp] methyl ester + NADP+ (R10120, EC 1.1.1.100). Catalysed by 3-oxoacyl-[acyl-carrier protein] reductase: fabG.
(8) 3-Hydroxypimeloyl-[acp] methyl ester => Enoylpimeloyl-[acp] methyl ester. 3-Hydroxypimeloyl-[acp] methyl ester <=> Enoylpimeloyl-[acp] methyl ester + H2O (R10121, EC 4.2.1.59). Catalysed by 3-hydroxyacyl-[acyl-carrier-protein] dehydratase: fabZ.
(9) Enoylpimeloyl-[acp] methyl ester => Pimeloyl-[acyl-carrier protein] methyl ester. Enoylpimeloyl-[acp] methyl ester + NADPH + H+ <=> Pimeloyl-[acyl-carrier protein] methyl ester + NADP+ (R10122, EC 1.3.1.10). Catalysed by enoyl-[acyl-carrier protein] reductase I: fabI.
(10) Pimeloyl-[acyl-carrier protein] methyl ester => Pimeloyl-[acyl-carrier protein]. Pimeloyl-[acyl-carrier protein] methyl ester + H2O <=> Pimeloyl-[acyl-carrier protein] + Methanol (R09725, EC 3.1.1.85). Catalysed by pimeloyl-[acyl-carrier protein] methyl ester esterase: bioH (SBG_3114).

Biotin biosynthesis, pimeloyl-ACP/CoA => biotin (module M00123, complete in this genome):
(1) Pimeloyl-[acyl-carrier protein] => 8-Amino-7-oxononanoate. Pimeloyl-[acyl-carrier protein] + L-Alanine <=> 8-Amino-7-oxononanoate + Acyl-carrier protein + CO2 (R10124, EC 2.3.1.47). Catalysed by 8-amino-7-oxononanoate synthase: bioF (SBG_0684).
(2) New starting compound: Pimeloyl-CoA => 8-Amino-7-oxononanoate. Pimeloyl-CoA + L-Alanine <=> 8-Amino-7-oxononanoate + CoA + CO2 (R03210, EC 2.3.1.47). Catalysed by 8-amino-7-oxononanoate synthase: bioF.
(3) 8-Amino-7-oxononanoate => 7,8-Diaminononanoate. S-Adenosyl-L-methionine + 8-Amino-7-oxononanoate <=> S-Adenosyl-4-methylthio-2-oxobutanoate + 7,8-Diaminononanoate (R03231, EC 2.6.1.62). Catalysed by adenosylmethionine---8-amino-7-oxononanoate aminotransferase: bioA (SBG_0682).
(4) 7,8-Diaminononanoate => Dethiobiotin. ATP + 7,8-Diaminononanoate + CO2 <=> ADP + Orthophosphate + Dethiobiotin (R03182, EC 6.3.3.3). Catalysed by dethiobiotin synthetase: bioD (SBG_0686), SBG_1316.
(5) Dethiobiotin => Biotin. Dethiobiotin + Sulfur donor + 2 S-Adenosyl-L-methionine + 2 e- + 2 H+ <=> Biotin + 2 L-Methionine + 2 5'-Deoxyadenosine (R01078, EC 2.8.1.6). Catalysed by biotin synthase: bioB (SBG_0683).

Further reactions:
8-Amino-7-(carboxyamino)nonanoate => Dethiobiotin. 8-Amino-7-(carboxyamino)nonanoate + ATP <=> Dethiobiotin + ADP + Orthophosphate (R12934, EC 6.3.3.3). Catalysed by dethiobiotin synthetase: bioD, SBG_1316.
Biotin => Biotinyl-5'-AMP. ATP + Biotin <=> Diphosphate + Biotinyl-5'-AMP (R01074, EC 6.3.4.15). Catalysed by BirA family transcriptional regulator, biotin operon repressor / biotin---[acetyl-CoA-carboxylase] ligase: birA (SBG_3623).
Biotinyl-5'-AMP => Holo-[carboxylase]. Biotinyl-5'-AMP + Apo-[carboxylase] <=> AMP + Holo-[carboxylase] (R05145, EC 6.3.4.15). Catalysed by BirA family transcriptional regulator, biotin operon repressor / biotin---[acetyl-CoA-carboxylase] ligase: birA.
Biotin sulfoxide => Biotin. Biotin sulfoxide + NADPH + H+ <=> Biotin + NADP+ + H2O (R10127, EC 1.-.-.-). Catalysed by biotin/methionine sulfoxide reductase: bisC (SBG_3240).

Modules complete in this genome:
Biotin biosynthesis, pimeloyl-ACP/CoA => biotin (M00123)
Pimeloyl-ACP biosynthesis, BioC-BioH pathway, malonyl-ACP => pimeloyl-ACP (M00572)
